AGORA2 Cutibacterium acnes ERR2221336: Heme synthesis
Organism: Cutibacterium acnes ERR2221336
10 reactions and 11 genes.

reaction | equation | compartment | EC | gene rule | PMID
G1SAT: glutamate-1-semialdehyde aminotransferase | L-Glutamate 1-semialdehyde <-> 5-Amino-4-oxopentanoate | cytosol | 5.4.3.8 | ERR2221336.contigs.RAST.CDS.1135 | -
PPBNGS: Porphobilinogen Synthase | 2 5-Amino-4-oxopentanoate -> 2 H2O + H+ + Porphobilinogen | cytosol | 4.2.1.24 | ERR2221336.contigs.RAST.CDS.1134 | -
HMBS: Hydroxymethylbilane Synthase | H2O + 4 Porphobilinogen -> Hydroxymethylbilane + 4 Ammonium | cytosol | 2.5.1.61, 4.3.1.8 | ERR2221336.contigs.RAST.CDS.1132 | -
UPP3S: Uroporphyrinogen-Iii Synthase | Hydroxymethylbilane -> H2O + Uroporphyrinogen III | cytosol | 4.2.1.75 | ERR2221336.contigs.RAST.CDS.1133 or ERR2221336.contigs.RAST.CDS.1115 | -
UPPDC1: Uroporphyrinogen Decarboxylase (Uroporphyrinogen Iii) | 4 H+ + Uroporphyrinogen III -> 4 CO2 + Coproporphyrinogen III | cytosol | 4.1.1.37 | ERR2221336.contigs.RAST.CDS.1130 | -
CPPPGO: Coproporphyrinogen Oxidase (O2 Required) | Coproporphyrinogen III + 2 H+ + O2 -> 2 CO2 + 2 H2O + Protoporphyrinogen IX | cytosol | 1.3.3.3 | ERR2221336.contigs.RAST.CDS.2084 | -
PPPH: protoporphyrin hydrolase | 3 O2 + 2 Protoporphyrinogen IX -> 6 H2O + 2 Protoporphyrin | cytosol | 1.3.3.4 | ERR2221336.contigs.RAST.CDS.1131 or ERR2221336.contigs.RAST.CDS.231 | -
FCLTc: Ferrochelatase, Cytosol | Fe2+ + Protoporphyrin -> 2 H+ + Protoheme | cytosol | - | ERR2221336.contigs.RAST.CDS.1128 | -
HEMEOS: Heme O synthase | Farnesyl diphosphate + H2O + Protoheme -> Heme O + Diphosphate | cytosol | 2.5.1.- | ERR2221336.contigs.RAST.CDS.491 | -
UPPDC2b: uroporphyrinogen decarboxylase (uroporphyrinogen I) | UroporphyrinogenI + 4 H+ -> 4 CO2 + Coproporphyrinogen I | cytosol | 4.1.1.37 | ERR2221336.contigs.RAST.CDS.1130 | -

Genes: ERR2221336.contigs.RAST.CDS.2084, ERR2221336.contigs.RAST.CDS.1128, ERR2221336.contigs.RAST.CDS.1135, ERR2221336.contigs.RAST.CDS.491, ERR2221336.contigs.RAST.CDS.1132, ERR2221336.contigs.RAST.CDS.1134, ERR2221336.contigs.RAST.CDS.1131, ERR2221336.contigs.RAST.CDS.231, ERR2221336.contigs.RAST.CDS.1133, ERR2221336.contigs.RAST.CDS.1115, ERR2221336.contigs.RAST.CDS.1130